Organism: Marivibrio halodurans. Proteins placed by automatic annotation (unreviewed entries).

Sub-pathway: (S)-tetrahydrodipicolinate from L-aspartate
Step 1 of 4: aspartate kinase (EC 2.7.2.4). Genes: KAJ83_05190 (A0A8J7V1R9)
  L-aspartate + ATP = 4-phospho-L-aspartate + ADP [RHEA:23776]
Step 2 of 4: aspartate-semialdehyde dehydrogenase (EC 1.2.1.11). Genes: asd (KAJ83_15960, A0A8J7SAK3)
  L-aspartate 4-semialdehyde + phosphate + NADP(+) = 4-phospho-L-aspartate + NADPH + H(+) [RHEA:24284]
Step 3 of 4: 4-hydroxy-tetrahydrodipicolinate synthase (EC 4.3.3.7). Genes: dapA (KAJ83_02580, A0A8J7SGR1)
  L-aspartate 4-semialdehyde + pyruvate = (2S,4S)-4-hydroxy-2,3,4,5-tetrahydrodipicolinate + H2O + H(+) [RHEA:34171]
Step 4 of 4: 4-hydroxy-tetrahydrodipicolinate reductase (EC 1.17.1.8). Genes: dapB (KAJ83_18940, A0A8J7S3D0)
  (S)-2,3,4,5-tetrahydrodipicolinate + NADP(+) + H2O = (2S,4S)-4-hydroxy-2,3,4,5-tetrahydrodipicolinate + NADPH + H(+) [RHEA:35331]
  (S)-2,3,4,5-tetrahydrodipicolinate + NAD(+) + H2O = (2S,4S)-4-hydroxy-2,3,4,5-tetrahydrodipicolinate + NADH + H(+) [RHEA:35323]

Sub-pathway: LL-2,6-diaminopimelate from (S)-tetrahydrodipicolinate (succinylase route)
Step 1 of 3: 2,3,4,5-tetrahydropyridine-2,6-dicarboxylate N-succinyltransferase (EC 2.3.1.117). Genes: dapD (KAJ83_06325, A0A8J7V1Z4)
  (S)-2,3,4,5-tetrahydrodipicolinate + succinyl-CoA + H2O = (S)-2-succinylamino-6-oxoheptanedioate + CoA [RHEA:17325]
Step 3 of 3: succinyl-diaminopimelate desuccinylase (EC 3.5.1.18). Genes: dapE (KAJ83_06320, A0A8J7RYA4)
  N-succinyl-(2S,6S)-2,6-diaminopimelate + H2O = (2S,6S)-2,6-diaminopimelate + succinate [RHEA:22608]

Sub-pathway: DL-2,6-diaminopimelate from LL-2,6-diaminopimelate
Step 1 of 1: diaminopimelate epimerase (EC 5.1.1.7). Genes: dapF (KAJ83_18160, A0A8J7V5H8)
  (2S,6S)-2,6-diaminopimelate = meso-2,6-diaminopimelate [RHEA:15393]

Sub-pathway: L-lysine from DL-2,6-diaminopimelate
Step 1 of 1: diaminopimelate decarboxylase (EC 4.1.1.20). Genes: lysA (KAJ83_18490, A0A8J7S378)
  meso-2,6-diaminopimelate + H(+) = L-lysine + CO2 [RHEA:15101]

Pathway: L-lysine biosynthesis via DAP pathway (amino-acid biosynthesis) in Marivibrio halodurans.
